Organism: Sphaerotilus montanus. Proteins placed by automatic annotation (unreviewed entries).

Sub-pathway: (R)-lactate from methylglyoxal
Step 2 of 2: hydroxyacylglutathione hydrolase (EC 3.1.2.6). Genes: gloB (BDD16_003870, A0A7Y9R3D2)
  an S-(2-hydroxyacyl)glutathione + H2O = a 2-hydroxy carboxylate + glutathione + H(+) [RHEA:21864]

Not placed at a step:
Other members. Genes: BDD16_002850 (A0A7Y9R1F6)

Pathway: methylglyoxal degradation (secondary metabolite metabolism) in Sphaerotilus montanus.
